Dafachronic acid biosynthesis in Trichoplusia ni

Class: Steroid hormone biosynthesis. Proteins placed by automatic annotation (unreviewed entries).

Member: cholesterol 7-desaturase (EC 1.14.19.21). Genes: LOC113509023 (A0A7E5X5Y6)
  cholesterol + NADPH + O2 + H(+) = 7-dehydrocholesterol + NADP(+) + 2 H2O [RHEA:45024]
  cholesterol + NADH + O2 + H(+) = 7-dehydrocholesterol + NAD(+) + 2 H2O [RHEA:51644]
